Glutathione metabolism - Candidatus Planktophila dulcis
KEGG pathway plak00480
Organism: Candidatus Planktophila dulcis (Prokaryotes > Bacteria > Actinomycetota > Planktophila)
The steps and any description are KEGG's general ones. This genome's genes are matched to them by orthology.
Class: Metabolism > Metabolism of other amino acids

## Reactions
Cys-Gly => Glycine + L-Cysteine. Cys-Gly + H2O <=> L-Cysteine + Glycine (R00899, EC 3.4.11.1, 3.4.11.2). Catalysed by leucyl aminopeptidase: A1s21155_03985, A1s21155_05155; aminopeptidase N: A1s21155_04810.
R-S-Cysteinylglycine => S-Substituted L-cysteine + Glycine. R-S-Cysteinylglycine + H2O <=> S-Substituted L-cysteine + Glycine (R04951, EC 3.4.11.1, 3.4.11.2). Catalysed by leucyl aminopeptidase: A1s21155_03985, A1s21155_05155; aminopeptidase N: A1s21155_04810.
NADP+ => NADPH. Isocitrate + NADP+ <=> 2-Oxoglutarate + CO2 + NADPH + H+ (R00267, EC 1.1.1.42). Catalysed by isocitrate dehydrogenase: A1s21155_05335.
NADP+ => NADPH. 6-Phospho-D-gluconate + NADP+ <=> D-Ribulose 5-phosphate + CO2 + NADPH + H+ (R01528, EC 1.1.1.44). Catalysed by 6-phosphogluconate dehydrogenase: A1s21155_01680.
NADP+ => NADPH. beta-D-Glucose 6-phosphate + NADP+ <=> D-Glucono-1,5-lactone 6-phosphate + NADPH + H+ (R02736, EC 1.1.1.363, 1.1.1.49). Catalysed by glucose-6-phosphate 1-dehydrogenase: A1s21155_01685.
